# TRIM15
Organism: Homo sapiens
Evidence: text mining, prediction, high-throughput screens or automatic expansion of pathway diagrams; not curated as such by hand
Identifier: Q9C019
Protein name: E3 ubiquitin-protein ligase TRIM15

Text-mined or predicted regulation:
Transcription factors without a cited paper, each regulates transcription of TRIM15: CEBPA, CTCF, EGR1, SOX2, STAT1 [PAZAR, DoRothEA confidence D]; GATA1 [ENCODE-proximal]; HNF4A [ARACNe-GTEx, ENCODE-proximal, PAZAR, DoRothEA confidence D]